MapMan bin: 15 > 1 > 5 > 1 > 3
Species: Solanum tuberosum
Database: MapMan bin assignment (Mercator4 v7, UniTato)
Identifier: 15.1.5.1.3
Parent bin: RNA processing > spliceosome-mediated pre-mRNA splicing > MAC/NTC spliceosome-associated complex > core components

Genes assigned to this bin (2):
- Soltu.DM.09G027340
- Soltu.DM.12G003360
